Chlorocyclohexane and chlorobenzene degradation in Peptidiphaga gingivicola
Subsystem of 1823756.4 (emmamglass/ProbioticsAndWomensHealth), a genome-scale metabolic model of Peptidiphaga gingivicola. It holds 10 reactions and 3 genes.
The model file names no subsystems; reactions are grouped by the subsystem or pathway that their identifiers have in BiGG, VMH, KEGG or MetaCyc, so a group may be only a fragment of its pathway.
The model names genes by KEGG entries, such as bao:BAMF_0507. These are probably homologs, not this organism's own genes.

1. Chloroacetic acid halidohydrolase (rxn03599_c), EC 3.8.1.2, 3.8.1.3
   Chloroacetic acid + H2O ⇌ Cl- + Glycolate + H+  (cytosol)
   Genes: bao:BAMF_0507

2. LINB2-RXN (rxn20041_c), EC 3.8.1.5
   2,4,5-Trichloro-2,5-cyclohexadiene-1-ol + H2O ⇌ 2,5-Dichloro-2,5-cyclohexadiene-1,4-diol + H+ + Cl-  (cytosol)
   Genes: dia:Dtpsy_1592

3. 1,3,4,6-Tetrachloro-1,4-cyclohexadiene chlorohydrolase (rxn20040_c), EC 3.8.1.5
   1,3,4,6-Tetrachloro-1,4-cyclohexadiene + H2O ⇌ H+ + Cl- + 2,4,5-Trichloro-2,5-cyclohexadiene-1-ol  (cytosol)
   Genes: dia:Dtpsy_1592

4. beta-hexachlorocyclohexane halidohydrolase (rxn07484_c), EC 3.8.1.5
   beta-BHC + H2O ⇌ beta-2,3,4,5,6-Pentachlorocyclohexanol + H+ + Cl-  (cytosol)
   Genes: dia:Dtpsy_1592

5. beta-2,3,4,5,6-Pentachlorocyclohexanol halidohydrolase (rxn07485_c), EC 3.8.1.5
   H2O + beta-2,3,4,5,6-Pentachlorocyclohexanol ⇌ beta-2,3,5,6-Tetrachloro-1,4-cyclohexanediol + H+ + Cl-  (cytosol)
   Genes: dia:Dtpsy_1592

6. 4-carboxymethylenebut-2-en-4-olide lactonohydrolase (rxn38509_c), EC 3.1.1.45
   trans-4-Carboxymethylenebut-2-en-4-olide + H2O ⇌ Maleylacetate + H+  (cytosol)
   Genes: llu:AKJ09_01258

7. 4-Carboxymethylenebut-2-en-4-olide lactonohydrolase (rxn38059_c), EC 3.1.1.45
   4-Carboxymethylenebut-2-en-4-olide + H2O ⇌ H+ + Maleylacetate  (cytosol)
   Genes: llu:AKJ09_01258

8. 4-carboxymethylenebut-2-en-4-olide lactonohydrolase (rxn04650_c), EC 3.1.1.45
   2,5-Dichloro-carboxymethylenebut-2-en-4-olide + H2O → 2,5-Dichloro-4-oxohex-2-enedioate + H+  (cytosol)
   Genes: llu:AKJ09_01258

9. 2,3,5-trichlorodienelactone lactonohydrolase (rxn15998_c), EC 3.1.1.45
   2,3,5-Trichlorodienelactone + H2O → 2,3,5-Trichloromaleylacetate + H+  (cytosol)
   Genes: llu:AKJ09_01258

10. Protoanemonin lactonohydrolase (rxn03800_c), EC 3.1.1.45
   Protoanemonin + H2O ⇌ cis-Acetylacrylate + H+  (cytosol)
   Genes: llu:AKJ09_01258

Genes: bao:BAMF_0507, llu:AKJ09_01258, dia:Dtpsy_1592